Path2Models BMID000000140511: Nitrogen metabolism
Organism: Taeniopygia guttata
6 reactions and 5 genes.
The model assigns no subsystems; reactions are grouped by the KEGG pathway of their KEGG reaction, so a group may be only a fragment of its pathway. Arrows are two-way because the pipeline did not curate directions.

reaction | equation | compartment | EC | gene rule | PMID
MNXR32767_i: L-Glutamate:ammonia ligase (ADP-forming) | H(+) + L-glutamine zwitterion + ADP + phosphate <-> NH4(+) + ATP + L-glutamate | intracellular | 6.3.1.2 | LOC115490557 or GLUL or GLS | -
MNXR32818_i: L-glutamate:NAD+ oxidoreductase (deaminating) | H2O + NAD(+) + L-glutamate <-> H(+) + NADH(2-) + NH4(+) + 2-oxoglutarate | intracellular | 1.4.1.2, 1.4.1.3, 1.4.1.4 | GLUD1 | -
MNXR33333_i: L-Glutamate:NADP+ oxidoreductase (deaminating) | H2O + NADP(+) + L-glutamate <-> H(+) + NH4(+) + 2-oxoglutarate + NADPH | intracellular | 1.4.1.13, 1.4.1.2, 1.4.1.3, 1.4.1.4 | GLUD1 | -
MNXR31608_i: L-glutamate:NAD+ oxidoreductase (transaminating) | H(+) + NADH(2-) + 2-oxoglutarate + L-glutamine zwitterion <-> NAD(+) + 2 L-glutamate | intracellular | 1.4.1.14 | GLUD1 | -
MNXR31609_i: L-Glutamate:NADP+ oxidoreductase (transaminating) | H(+) + 2-oxoglutarate + L-glutamine zwitterion + NADPH <-> NADP(+) + 2 L-glutamate | intracellular | 1.4.1.13 | GLUD1 | -
MNXR6370_i: Carbon-dioxide:ammonia ligase (ADP-forming,carbamate-phosphorylating) | 3 H(+) + carbamoyl phosphate(2-) + 2 ADP + phosphate <-> CO(2) + NH4(+) + H2O + 2 ATP | intracellular | 6.3.4.16 | CPS1 | -